Organism: Glycine max
Source: MapMan bin assignment (MapMan store resource 533)

Genes assigned to this bin (10):
LOC100306175, LOC100527849, LOC100788354, LOC100795071, LOC100801036, LOC100803410, LOC100805457, LOC100808693, LOC100813144, LOC100815028

MapMan bin: Solute transport > channels > copper cation channel (COPT)
Identifier: 24.3.12
Parent bin: Solute transport > channels
